AGORA2 Salmonella bongori serovar 44 z39 : Ubiquinone and other terpenoid-quinone biosynthesis
Organism: Salmonella bongori serovar 44 z39 
22 reactions and 16 genes.

- 2-Octaprenyl-3-methyl-6-methoxy-1,4-benzoquinone + NADPH + O2 -> H2O + NADP+ + 2-Octaprenyl-3-methyl-5-hydroxy-6-methoxy-1,4-benzoquinone in the cytosol. oxidoreductase (EC 1.14.13.-), encoded by Z005_RS07915.
- S-Adenosyl-L-methionine + 2-Octaprenyl-3-methyl-5-hydroxy-6-methoxy-1,4-benzoquinone <-> S-Adenosyl-L-homocysteine + Ubiquinone-8 in the cytosol. 3-demethylubiquinone-9 3-o-methyltransferase (EC 2.1.1.64), encoded by Z005_RS19980.
- chorismate -> 4-hydroxybenzoate + Pyruvate in the cytosol. Chorismate pyruvate lyase (EC 4.1.3.40), encoded by Z005_RS19340.
- 4-hydroxybenzoate + all-trans-Octaprenyl diphosphate -> 3-Octaprenyl-4-hydroxybenzoate + Diphosphate in the cytosol. Hydroxybenzoate octaprenyltransferase (EC 2.5.1.39), encoded by Z005_RS19335.
- 3-Octaprenyl-4-hydroxybenzoate + H+ -> 2-Octaprenylphenol + CO2 in the cytosol. Octaprenyl-hydroxybenzoate decarboxylase (EC 4.1.1.-), encoded by Z005_RS14485 or Z005_RS15445 or Z005_RS16915.
- 2-Octaprenylphenol + H+ + NADPH + O2 -> 2-Octaprenyl-6-hydroxyphenol + H2O + NADP+ in the cytosol. R04987 (EC 1.14.13.-), encoded by Z005_RS14455.
- 2-Octaprenyl-6-hydroxyphenol + S-Adenosyl-L-methionine -> 2-Octaprenyl-6-methoxyphenol + S-Adenosyl-L-homocysteine + H+ in the cytosol. 2-octaprenyl-6-hydroxyphenol methylase (EC 2.1.1.222, 2.1.1.64), encoded by Z005_RS19980.
- 2-Octaprenyl-6-methoxyphenol + O2 -> 2-Octaprenyl-6-methoxy-1,4-benzoquinone + H2O in the cytosol. 2-octaprenyl-6-methoxyphenol hydroxylase (EC 1.14.13.-), encoded by Z005_RS16290.
- 2-Octaprenyl-6-methoxyphenol + 2 ATP + 3 H2O + NAD+ -> 2-Octaprenyl-6-methoxy-1,4-benzoquinol + 2 ADP + 3 H+ + NADH + 2 phosphate in the cytosol. 2-octaprenyl-6-methoxyphenol hydroxylase (anaerobic) (EC 1.14.13.-), no gene assigned.
- 2-Octaprenyl-6-methoxy-1,4-benzoquinol + S-Adenosyl-L-methionine -> 2-Octaprenyl-3-methyl-6-methoxy- 1,4-benzoquinol + S-Adenosyl-L-homocysteine + H+ in the cytosol. 2-Octaprenyl-6-methoxy-benzoquinol methylase (EC 2.1.1.201), no gene assigned.
- 2-Octaprenyl-3-methyl-6-methoxy- 1,4-benzoquinol + 2 ATP + 3 H2O + NAD+ -> 2-Octaprenyl-3-methyl-5-hydroxy-6-methoxy-1,4-benzoquinol + 2 ADP + 3 H+ + NADH + 2 phosphate in the cytosol. 2-Octaprenyl-3-methyl-6-methoxy-1,4-benzoquinol hydroxylase (anaerobic) (EC 1.14.13.-), no gene assigned.
- 2-Octaprenyl-3-methyl-5-hydroxy-6-methoxy-1,4-benzoquinol + S-Adenosyl-L-methionine -> S-Adenosyl-L-homocysteine + H+ + Ubiquinol-8 in the cytosol. 3-Dimethylubiquinonol 3-methyltransferase (EC 2.1.1.64), no gene assigned.
- 2-Octaprenylphenol + 2 ATP + 3 H2O + NAD+ -> 2-Octaprenyl-6-hydroxyphenol + 2 ADP + 3 H+ + NADH + 2 phosphate in the cytosol. 2-Octaprenylphenol hydroxylase (anaerobic), no gene assigned.
- chorismate <-> Isochorismate in the cytosol. isochorismate synthase (EC 5.4.99.6), encoded by Z005_RS17140 or Z005_RS07585 or Z005_RS17140.
- 2-Oxoglutarate + H+ + Isochorismate -> 2-Succinyl-5-enolpyruvyl-6-hydroxy-3-cyclohexene-1-carboxylate + CO2 in the cytosol. 2-succinyl-5-enolpyruvyl-6-hydroxy-3-cyclohexene-1-carboxylic-acid synthase (EC 2.2.1.9), encoded by Z005_RS17145.
- 2-Succinyl-5-enolpyruvyl-6-hydroxy-3-cyclohexene-1-carboxylate -> 2-Succinyl-6-hydroxy-2,4-cyclohexadiene-1-carboxylate + Pyruvate in the cytosol. 2-succinyl-6-hydroxy-2,4-cyclohexadiene-1-carboxylate synthase (EC 4.2.99.20), encoded by Z005_RS17150.
- 2-Succinyl-6-hydroxy-2,4-cyclohexadiene-1-carboxylate -> H2O + o-Succinylbenzoate in the cytosol. O-succinylbenzoate-CoA synthase (EC 4.2.1.-), encoded by Z005_RS17160.
- ATP + CoA + o-Succinylbenzoate -> AMP + Diphosphate + O-Succinylbenzoyl-CoA in the cytosol. o-succinylbenzoate-CoA ligase (EC 6.2.1.26), encoded by Z005_RS17165.
- H+ + O-Succinylbenzoyl-CoA -> 1,4-Dihydroxy-2-naphthoyl-CoA + H2O in the cytosol. 1,4-dihydroxy-2-naphthoyl-CoA synthase, encoded by Z005_RS17155.
- O-Succinylbenzoyl-CoA -> CoA + 1,4-Dihydroxy-2-naphthoate in the cytosol. naphthoate synthase (EC 4.1.3.36), encoded by Z005_RS17155.
- 1,4-Dihydroxy-2-naphthoate + H+ + all-trans-Octaprenyl diphosphate -> 2-Demethylmenaquinol 8 + CO2 + Diphosphate in the cytosol. 1,4-dihydroxy-2-naphthoate octaprenyltransferase (EC 2.5.1.74), no gene assigned.
- 2-Demethylmenaquinol 8 + S-Adenosyl-L-methionine -> S-Adenosyl-L-homocysteine + H+ + Menaquinol 8 in the cytosol. S-adenosylmethione:2-demthylmenaquinole methyltransferase (menaquinone 8) (EC 2.1.1.163), no gene assigned.

Genes: Z005_RS07915, Z005_RS16290, Z005_RS19340, Z005_RS17155, Z005_RS19980, Z005_RS19335, Z005_RS17140, Z005_RS07585, Z005_RS14455, Z005_RS14485, Z005_RS15445, Z005_RS16915, Z005_RS17145, Z005_RS17150, Z005_RS17165, Z005_RS17160